D-glycero-D-manno-heptose 7-phosphate biosynthesis in Candidatus Magnetobacterium bavaricum

Class: Carbohydrate biosynthesis. Proteins placed by automatic annotation (unreviewed entries).

Sub-pathway: D-glycero-alpha-D-manno-heptose 7-phosphate and D-glycero-beta-D-manno-heptose 7-phosphate from sedoheptulose 7-phosphate
Step 1 of 1: D-sedoheptulose-7-phosphate isomerase (EC 5.3.1.28). Genes: gmhA (MBAV_003315, A0A0F3GUZ3), gmhA (MBAV_000774, A0A0F3GYW4)
  2 D-sedoheptulose 7-phosphate = D-glycero-alpha-D-manno-heptose 7-phosphate + D-glycero-beta-D-manno-heptose 7-phosphate [RHEA:27489]
